Nicotinate and nicotinamide metabolism - Dietzia sp. JS16-p6b
KEGG pathway diz00760
Organism: Dietzia sp. JS16-p6b (Prokaryotes > Bacteria > Actinomycetota > Dietzia)
Genes are placed on KEGG's reference pathway by orthology. The organism may not use every step.
Class: Metabolism > Metabolism of cofactors and vitamins

[NAD biosynthesis, aspartate => quinolinate => NAD (module M00115, partly present)]
Step 1: L-Aspartate => Iminoaspartate. Reaction R00481 or R07410 or R07407. No gene is listed for this step.
Step 2: Iminoaspartate => Quinolinate. Quinolinate + 2 H2O + Orthophosphate <=> Iminoaspartate + Glycerone phosphate (R04292, EC 2.5.1.72). Catalysed by quinolinate synthase: CT688_06625.
Step 3: Quinolinate => Nicotinate D-ribonucleotide. Nicotinate D-ribonucleotide + Diphosphate + CO2 <=> Quinolinate + 5-Phospho-alpha-D-ribose 1-diphosphate (R03348, EC 2.4.2.19). Catalysed by nicotinate-nucleotide pyrophosphorylase (carboxylating): CT688_06630.
Step 4: Nicotinate D-ribonucleotide <=> Deamino-NAD+. ATP + Nicotinate D-ribonucleotide <=> Diphosphate + Deamino-NAD+ (R03005, EC 2.7.7.18). Catalysed by nicotinate-nucleotide adenylyltransferase: CT688_05680.
Step 5: Deamino-NAD+ => NAD+. ATP + Deamino-NAD+ + Ammonia <=> AMP + Diphosphate + NAD+ (R00189, EC 6.3.1.5). Catalysed by NAD+ synthase: CT688_15415, CT688_04925.

[Further reactions]
  Maleamate => Maleic acid. Maleic acid + Ammonia <=> Maleamate + H2O (R03540, EC 3.5.1.107). Catalysed by maleamate amidohydrolase: CT688_06975.
  Succinate semialdehyde => Succinate. Succinate semialdehyde + NAD+ + H2O <=> Succinate + NADH + H+ (R00713, EC 1.2.1.16). Catalysed by succinate-semialdehyde dehydrogenase / glutarate-semialdehyde dehydrogenase: CT688_03025, CT688_11670, CT688_01255.
  Succinate semialdehyde => Succinate. Succinate semialdehyde + NADP+ + H2O <=> Succinate + NADPH + H+ (R00714, EC 1.2.1.16, 1.2.1.79). Catalysed by succinate-semialdehyde dehydrogenase / glutarate-semialdehyde dehydrogenase: CT688_03025, CT688_11670, CT688_01255.
  (2R,3S)-2,3-Dimethylmalate <=> Propanoate + Pyruvate (R01355, EC 4.1.3.32). Catalysed by 2,3-dimethylmalate lyase: CT688_06965.
  Nicotinate D-ribonucleotide <=> Nicotinate. Nicotinate D-ribonucleotide + Diphosphate + ADP + Orthophosphate <=> Nicotinate + 5-Phospho-alpha-D-ribose 1-diphosphate + ATP + H2O + H+ (R01724, EC 6.3.4.21). Catalysed by nicotinate phosphoribosyltransferase: CT688_05010.
  Nicotinate D-ribonucleotide => Nicotinate D-ribonucleoside. Nicotinate D-ribonucleotide + H2O <=> Nicotinate D-ribonucleoside + Orthophosphate (R03346, EC 3.1.3.5). Catalysed by 5'-nucleotidase: CT688_01625; 5'/3'-nucleotidase: CT688_16245.
  Nicotinate D-ribonucleoside <=> Nicotinate. Nicotinate D-ribonucleoside + Orthophosphate <=> Nicotinate + alpha-D-Ribose 1-phosphate + H+ (R02295, EC 2.4.2.1). Catalysed by purine-nucleoside phosphorylase: CT688_04430.
  Deamino-NAD+ => Nicotinate D-ribonucleotide. Deamino-NAD+ + H2O <=> AMP + Nicotinate D-ribonucleotide (R03004, EC 3.6.1.22). Catalysed by NAD+ diphosphatase: CT688_04740.
  NAD+ => Nicotinamide D-ribonucleotide. NAD+ + H2O <=> AMP + Nicotinamide D-ribonucleotide (R00103, EC 3.6.1.22). Catalysed by NAD+ diphosphatase: CT688_04740.
  Nicotinamide D-ribonucleotide <=> NAD+. ATP + Nicotinamide D-ribonucleotide <=> Diphosphate + NAD+ (R00137, EC 2.7.7.18). Catalysed by nicotinate-nucleotide adenylyltransferase: CT688_05680.
  NAD+ => NADP+. ATP + NAD+ <=> ADP + NADP+ (R00104, EC 2.7.1.23). Catalysed by NAD+ kinase: CT688_07330.
  NAD+ => Nicotinamide. NAD+ + Histone N6-acetyl-L-lysine + H2O <=> Nicotinamide + Histone-L-lysine + O-Acetyl-ADP-ribose + H+ (R10633, EC 2.3.1.286). Catalysed by NAD-dependent protein deacetylase/lipoamidase: CT688_09955.
  NAD+ => Nicotinamide. NAD+ + Protein N6-acetyl-L-lysine + H2O <=> Nicotinamide + Protein lysine + O-Acetyl-ADP-ribose + H+ (R10634, EC 2.3.1.286). Catalysed by NAD-dependent protein deacetylase/lipoamidase: CT688_09955.
  NAD+ <=> NADP+. NADPH + NAD+ + H+ <=> NADP+ + NADH + H+ (R13176, EC 7.1.1.1). Catalysed by proton-translocating NAD(P)+ transhydrogenase subunit alpha: CT688_00190; proton-translocating NAD(P)+ transhydrogenase subunit beta: CT688_00195.
  Nicotinamide D-ribonucleotide => Nicotinate D-ribonucleotide. Nicotinamide D-ribonucleotide + H2O <=> Nicotinate D-ribonucleotide + Ammonia (R02322, EC 3.5.1.42). Catalysed by nicotinamide-nucleotide amidase: CT688_08850.
  Nicotinamide D-ribonucleotide => Nicotinamide-beta-riboside. Nicotinamide D-ribonucleotide + H2O <=> Nicotinamide-beta-riboside + Orthophosphate (R02323, EC 3.1.3.5). Catalysed by 5'-nucleotidase: CT688_01625; 5'/3'-nucleotidase: CT688_16245.
  Nicotinamide-beta-riboside <=> Nicotinamide. Nicotinamide-beta-riboside + Orthophosphate <=> Nicotinamide + alpha-D-Ribose 1-phosphate (R02294, EC 2.4.2.1). Catalysed by purine-nucleoside phosphorylase: CT688_04430.
